L-alanine degradation II (to D-lactate)

Organism: Tarenaya hassleriana
Source: SpiderflowerCyc enzyme list, placed on PMN pathways by enzyme name (computationally predicted pathway/genome database)

Reaction steps:
1. L-alanine + 2-oxoglutarate <=> pyruvate + L-glutamate (EC 2.6.1.2; ALANINE-AMINOTRANSFERASE-RXN)
   no enzyme is linked to this step in the database
2. L-glutamate + H2O + NAD+ => 2-oxoglutarate + ammonium + NADH + H+ (EC 1.4.1.2; GLUTAMATE-DEHYDROGENASE-RXN)
   enzyme: NAD-dependent glutamate dehydrogenase, encoded by LOC104818299, LOC104801660, LOC104802868, LOC104821147
3. pyruvate + NADH + H+ <=> (R)-lactate + NAD+ (EC 1.1.1.28; DLACTDEHYDROGNAD-RXN)
   no enzyme is linked to this step in the database
   follows step 1

Genes (4): LOC104818299, LOC104801660, LOC104802868, LOC104821147

Identifier: ALACAT2-PWY
Pathway class: L-alanine Degradation
Evidence in the reference record: computational

Summary (from the reference record of this pathway):
Summary from MetaCyc: Some anaerobic bacteria can ferment amino acids. [Clostridium] propionicum can ferment L-alanine as shown in this pathway and the associated pathway link. The amino group of L-alanine is transferred to 2-oxoglutarate, resulting in the formation of pyruvate and L-glutamate. 2-oxoglutarate is regenerated by NAD-dependent glutamate dehydrogenase, producing ammonia. pyruvate is reduced to (R)-lactate ((R)-lactate), which is subsequently reduced to propanoate. Pyruvate can also be oxidized to acetate and CO2 [PMID 6586495, 12603323, 11784332]. For information about the full pathway, see L-alanine fermentation to propanoate and acetate.
